Organism: Brassica napus
Source: MapMan bin assignment (PLAZA 5.0)

Genes assigned to this bin (2):
- A06p00210
- C06p10350

MapMan bin: Photosynthesis > photophosphorylation > chlororespiration > NADH dehydrogenase-like (NDH) complex > assembly and maintenance > assembly factor (NDF5)
Identifier: 1.1.8.1.6.7
Parent bin: Photosynthesis > photophosphorylation > chlororespiration > NADH dehydrogenase-like (NDH) complex > assembly and maintenance
